Ubiquinone and other terpenoid-quinone biosynthesis - Nocardia gipuzkoensis
KEGG pathway ngp00130
Organism: Nocardia gipuzkoensis (Prokaryotes > Bacteria > Actinomycetota > Nocardia)
Genes are placed on KEGG's reference pathway by orthology. The organism may not use every step.
Only part of this genome's gene assignments is listed here.
Class: Metabolism > Metabolism of cofactors and vitamins

Ubiquinone (UQ), also called coenzyme Q, and plastoquinone (PQ) are electron carriers in oxidative phosphorylation and photosynthesis, respectively. The quinoid nucleus of ubiquinone is derived from the shikimate pathway; 4-hydroxybenzoate is directly formed from chorismate in bacteria, while it can be formed from either chorismate or tyrosine in yeast. The following biosynthesis of terpenoid moiety involves reactions of prenylation, decarboxylation, and three hydroxylations alternating with three methylations. The order of these reactions are somewhat different between bacteria and yeast. Phylloquinone (vitamin K1), menaquinone (vitamin K2), and tocopherol (vitamin E) are fat-soluble vitamins. Phylloquinone is a compound present in all photosynthetic plants serving as a cofactor for photosystem I-mediated electron transport. Menaquinone is an obligatory component of the electron-transfer pathway in bacteria.

## Menaquinone biosynthesis, chorismate (+ polyprenyl-PP) => menaquinol (module M00116, partly present)
Step 1: Chorismate <=> Isochorismate (R01717, EC 5.4.4.2). Catalysed by isochorismate synthase: LTT66_10625.
Step 2: Isochorismate => 2-Succinyl-5-enolpyruvyl-6-hydroxy-3-cyclohexene-1-carboxylate. Isochorismate + 2-Oxoglutarate <=> 2-Succinyl-5-enolpyruvyl-6-hydroxy-3-cyclohexene-1-carboxylate + CO2 (R08165, EC 2.2.1.9). Catalysed by 2-succinyl-5-enolpyruvyl-6-hydroxy-3-cyclohexene-1-carboxylate synthase: menD (LTT66_08550).
Step 3: 2-Succinyl-5-enolpyruvyl-6-hydroxy-3-cyclohexene-1-carboxylate => (1R,6R)-6-Hydroxy-2-succinylcyclohexa-2,4-diene-1-carboxylate. Reaction R08166.
Step 4: (1R,6R)-6-Hydroxy-2-succinylcyclohexa-2,4-diene-1-carboxylate => 2-Succinylbenzoate. 2-Succinylbenzoate + H2O <=> (1R,6R)-6-Hydroxy-2-succinylcyclohexa-2,4-diene-1-carboxylate (R04031, EC 4.2.1.113). Catalysed by o-succinylbenzoate synthase: LTT66_11075.
Step 5: 2-Succinylbenzoate => 2-Succinylbenzoyl-CoA. ATP + 2-Succinylbenzoate + CoA <=> AMP + Diphosphate + 2-Succinylbenzoyl-CoA (R04030, EC 6.2.1.26). Catalysed by o-succinylbenzoate---CoA ligase: menE (LTT66_08575).
Step 6: 2-Succinylbenzoyl-CoA <=> 1,4-Dihydroxy-2-naphthoyl-CoA. 2-Succinylbenzoyl-CoA <=> 1,4-Dihydroxy-2-naphthoyl-CoA + H2O (R07263, EC 4.1.3.36). Catalysed by naphthoate synthase: LTT66_08565.
Step 7: 1,4-Dihydroxy-2-naphthoyl-CoA => 1,4-Dihydroxy-2-naphthoate. 1,4-Dihydroxy-2-naphthoyl-CoA + H2O <=> 1,4-Dihydroxy-2-naphthoate + CoA (R07262, EC 3.1.2.28). Catalysed by 1,4-dihydroxy-2-naphthoyl-CoA hydrolase: LTT66_35825.
Step 8: 1,4-Dihydroxy-2-naphthoate + all-trans-Polyprenyl diphosphate => Demethylmenaquinol. all-trans-Polyprenyl diphosphate + 1,4-Dihydroxy-2-naphthoate <=> Demethylmenaquinol + Diphosphate + CO2 (R10757, EC 2.5.1.74). Catalysed by 1,4-dihydroxy-2-naphthoate polyprenyltransferase: LTT66_08600.
Step 9: Demethylmenaquinol => Menaquinol. Demethylmenaquinol + S-Adenosyl-L-methionine <=> Menaquinol + S-Adenosyl-L-homocysteine (R09736, EC 2.1.1.163). Catalysed by demethylmenaquinone methyltransferase / 2-methoxy-6-polyprenyl-1,4-benzoquinol methylase: LTT66_08515.

## Further reactions
* 2-Methoxy-6-all-trans-polyprenyl-1,4-benzoquinol => 5-Methoxy-2-methyl-3-(all-trans-polyprenyl)benzene-1,4-diol. S-Adenosyl-L-methionine + 2-Methoxy-6-all-trans-polyprenyl-1,4-benzoquinol <=> S-Adenosyl-L-homocysteine + 5-Methoxy-2-methyl-3-(all-trans-polyprenyl)benzene-1,4-diol (R09737, EC 2.1.1.201). Catalysed by demethylmenaquinone methyltransferase / 2-methoxy-6-polyprenyl-1,4-benzoquinol methylase: LTT66_08515.
* Phylloquinone => Phylloquinol. Phylloquinone + NADH + H+ <=> Phylloquinol + NAD+ (R03816, EC 1.6.5.2). Catalysed by NAD(P)H dehydrogenase (quinone): LTT66_35910; NAD(P)H dehydrogenase (quinone): wrbA (LTT66_34115); NAD(P)H dehydrogenase (quinone): LTT66_09425, LTT66_29590.
* Menaquinone => Menaquinol. Menaquinone + H+ + NADH <=> Menaquinol + NAD+ (R02964, EC 1.6.5.2). Catalysed by NAD(P)H dehydrogenase (quinone): LTT66_35910; NAD(P)H dehydrogenase (quinone): wrbA; NAD(P)H dehydrogenase (quinone): LTT66_09425, LTT66_29590.
* 3-(4-Hydroxyphenyl)pyruvate => Homogentisate. 3-(4-Hydroxyphenyl)pyruvate + Oxygen <=> Homogentisate + CO2 (R02521, EC 1.13.11.27). Catalysed by 4-hydroxyphenylpyruvate dioxygenase: hppD (LTT66_08205).
* 2-Polyprenyl-6-methoxy-1,4-benzoquinone + S-Adenosyl-L-methionine <=> 2-Polyprenyl-3-methyl-6-methoxy-1,4-benzoquinone + S-Adenosyl-L-homocysteine (R08774). Catalysed by demethylmenaquinone methyltransferase / 2-methoxy-6-polyprenyl-1,4-benzoquinol methylase: LTT66_08515.
